Pathway: Novobiocin biosynthesis - Lactococcus lactis subsp. lactis NCDO 2118
KEGG pathway llx00401
Organism: Lactococcus lactis subsp. lactis NCDO 2118 (Prokaryotes > Bacteria > Bacilli > Lactococcus)
Genes are placed on KEGG's reference pathway by orthology. The organism may not use every step.
Class: Metabolism > Biosynthesis of other secondary metabolites

Reactions
- L-Tyrosine <=> 3-(4-Hydroxyphenyl)pyruvate. L-Tyrosine + 2-Oxoglutarate <=> 3-(4-Hydroxyphenyl)pyruvate + L-Glutamate (R00734, EC 2.6.1.9). Catalysed by histidinol-phosphate aminotransferase: hisC (NCDO2118_1215).
- Prephenate => 3-(4-Hydroxyphenyl)pyruvate. Prephenate + NAD+ <=> 3-(4-Hydroxyphenyl)pyruvate + CO2 + NADH + H+ (R01728, EC 1.3.1.12). Catalysed by prephenate dehydrogenase: tyrA (NCDO2118_1853).

Compounds on the reference map, across all species
L-Tyrosine; L-Proline; Prephenate; 3-(4-Hydroxyphenyl)pyruvate; Coumermycin A1; Novobiocin; Clorobiocin; 3-Dimethylallyl-4-hydroxyphenylpyruvate; 3-Dimethylallyl-4-hydroxymandelic acid; 3-Dimethylallyl-4-hydroxybenzoate; 3-Dimethylallyl-4-hydroxybenzaldehyde; 3-Dimethylallyl-beta-hydroxy-L-tyrosyl-[pcp]; L-Tyrosyl-[pcp]; beta-Hydroxy-L-tyrosyl-[pcp]; beta-Keto-L-tyrosyl-[pcp]; 2-Hydroxy-beta-keto-L-tyrosyl-[pcp]; 3-Amino-4,7-dihydroxycoumarin; 3-Amino-4,7-dihydroxy-8-chlorocoumarin; L-Prolyl-[pcp]; Chlorobiocic acid; Novclobiocin 105; Novclobiocin 104; Novobiocic acid; Demethyldecarbamoylnovobiocin; Decarbamoylnovobiocin; 3-Methylpyrrole-2,4-dicarboxylic acid; Coumermic acid; Coumermycin D; dTDP-5-dimethyl-L-lyxose; Pyrrole-2-carbonyl-[pcp]; 8-Demethylnovobiocic acid; 5-[[(4,7-Dihydroxy-2-oxo-2H-1-benzopyran-3-yl)amino]carbonyl]-4-methyl-1H-pyrrole-3-carboxylate

Related pathways
- Arginine and proline metabolism; Phenylalanine, tyrosine and tryptophan biosynthesis; Polyketide sugar unit biosynthesis
